A KEGG organism pathway
Organism: Prunus dulcis (almond) (Eukaryotes > Plants > Eudicots > Rose family)
Projected from a reference pathway through KEGG orthologs, so not all of it need apply to this organism.
Only part of this genome's gene assignments is listed here.

[Reaction sequence 1 (genes listed for only part of it)]
1. UDP-N-acetyl-alpha-D-glucosamine => UDP-3-O-(3-hydroxytetradecanoyl)-N-acetylglucosamine. (3R)-3-Hydroxytetradecanoyl-[acyl-carrier protein] + UDP-N-acetyl-alpha-D-glucosamine <=> Acyl-carrier protein + UDP-3-O-(3-hydroxytetradecanoyl)-N-acetylglucosamine (R04567, EC 2.3.1.129). Catalysed by UDP-N-acetylglucosamine acyltransferase: 117635095.
2. UDP-3-O-(3-hydroxytetradecanoyl)-N-acetylglucosamine => UDP-3-O-(3-hydroxytetradecanoyl)-D-glucosamine. UDP-3-O-(3-hydroxytetradecanoyl)-N-acetylglucosamine + H2O <=> UDP-3-O-(3-hydroxytetradecanoyl)-D-glucosamine + Acetate (R04587, EC 3.5.1.108). Catalysed by UDP-3-O-[3-hydroxymyristoyl] N-acetylglucosamine deacetylase: 117636970.
3. UDP-3-O-(3-hydroxytetradecanoyl)-D-glucosamine => UDP-2,3-bis(3-hydroxytetradecanoyl)glucosamine. UDP-3-O-(3-hydroxytetradecanoyl)-D-glucosamine + (3R)-3-Hydroxytetradecanoyl-[acyl-carrier protein] <=> UDP-2,3-bis(3-hydroxytetradecanoyl)glucosamine + Acyl-carrier protein (R04550, EC 2.3.1.191). Catalysed by UDP-3-O-[3-hydroxymyristoyl] glucosamine N-acyltransferase: 117626102.
4. UDP-2,3-bis(3-hydroxytetradecanoyl)glucosamine => Lipid X. Reaction R04549.
5. UDP-2,3-bis(3-hydroxytetradecanoyl)glucosamine + Lipid X => Lipid A disaccharide. UDP-2,3-bis(3-hydroxytetradecanoyl)glucosamine + Lipid X <=> UDP + Lipid A disaccharide (R04606, EC 2.4.1.182). Catalysed by lipid-A-disaccharide synthase: 117621360.
6. Lipid A disaccharide => 2,3,2'3'-Tetrakis(3-hydroxytetradecanoyl)-D-glucosaminyl-1,6-beta-D-glucosamine 1,4'-bisphosphate. ATP + Lipid A disaccharide <=> ADP + 2,3,2'3'-Tetrakis(3-hydroxytetradecanoyl)-D-glucosaminyl-1,6-beta-D-glucosamine 1,4'-bisphosphate (R04657, EC 2.7.1.130). Catalysed by tetraacyldisaccharide 4'-kinase: 117624460.
7. 2,3,2'3'-Tetrakis(3-hydroxytetradecanoyl)-D-glucosaminyl-1,6-beta-D-glucosamine 1,4'-bisphosphate => 3-Deoxy-D-manno-octulosonyl-lipid IV(A). 2,3,2'3'-Tetrakis(3-hydroxytetradecanoyl)-D-glucosaminyl-1,6-beta-D-glucosamine 1,4'-bisphosphate + CMP-3-deoxy-D-manno-octulosonate <=> 3-Deoxy-D-manno-octulosonyl-lipid IV(A) + CMP (R04658, EC 2.4.99.12). Catalysed by 3-deoxy-D-manno-octulosonic-acid transferase: 117633502.
8. 3-Deoxy-D-manno-octulosonyl-lipid IV(A) => KDO2-lipid IVA. 3-Deoxy-D-manno-octulosonyl-lipid IV(A) + CMP-3-deoxy-D-manno-octulosonate <=> KDO2-lipid IVA + CMP (R05074, EC 2.4.99.13). Catalysed by 3-deoxy-D-manno-octulosonic-acid transferase: 117633502.
9. KDO2-lipid IVA => Lauroyl-KDO2-lipid IV(A). Reaction R05146.
10. Lauroyl-KDO2-lipid IV(A) => KDO2-lipid A. Reaction R05075.

[Further reactions]
- 3-Deoxy-D-manno-octulosonyl-lipid IV(A) + CMP-3-deoxy-D-manno-octulosonate <=> Di[3-deoxy-D-manno-octulosonyl]-lipid IV(A) + CMP (R06285, EC 2.4.99.13). Catalysed by 3-deoxy-D-manno-octulosonic-acid transferase: 117633502.

This pathway is Lipopolysaccharide biosynthesis - Prunus dulcis (almond).
KEGG pathway pdul00540
Class: Metabolism > Glycan biosynthesis and metabolism
